A KEGG organism pathway
Organism: Serratia sarumanii (Prokaryotes > Bacteria > Enterobacteria > Serratia)
Projected from a reference pathway through KEGG orthologs, so not all of it need apply to this organism.
Only part of this genome's gene assignments is listed here.

Reaction sequence 1:
1) L-Valine <=> 3-Methyl-2-oxobutanoic acid. L-Valine + 2-Oxoglutarate <=> 3-Methyl-2-oxobutanoic acid + L-Glutamate (R01214, EC 2.6.1.42). Catalysed by branched-chain amino acid aminotransferase: SSARUM_004613.
2) 3-Methyl-2-oxobutanoic acid => 2-Dehydropantoate. 5,10-Methylenetetrahydrofolate + 3-Methyl-2-oxobutanoic acid + H2O <=> Tetrahydrofolate + 2-Dehydropantoate (R01226, EC 2.1.2.11). Catalysed by 3-methyl-2-oxobutanoate hydroxymethyltransferase: panB (SSARUM_003992).
3) 2-Dehydropantoate <=> (R)-Pantoate. (R)-Pantoate + NADP+ <=> 2-Dehydropantoate + NADPH + H+ (R02472, EC 1.1.1.169). Catalysed by 2-dehydropantoate 2-reductase: panE (SSARUM_000968).
4) New starting compound: L-Aspartate => beta-Alanine. L-Aspartate <=> beta-Alanine + CO2 (R00489, EC 4.1.1.11). Catalysed by aspartate 1-decarboxylase: panD (SSARUM_003994).
5) (R)-Pantoate + beta-Alanine => Pantothenate. ATP + (R)-Pantoate + beta-Alanine <=> AMP + Diphosphate + Pantothenate (R02473, EC 6.3.2.1). Catalysed by pantoate--beta-alanine ligase: panC (SSARUM_003993).

Reaction sequence 2:
1) Pantothenate => D-4'-Phosphopantothenate. ATP + Pantothenate <=> ADP + D-4'-Phosphopantothenate (R03018, EC 2.7.1.33). Catalysed by type I pantothenate kinase: coaA (SSARUM_000229).
2) D-4'-Phosphopantothenate => (R)-4'-Phosphopantothenoyl-L-cysteine. CTP + D-4'-Phosphopantothenate + L-Cysteine <=> CMP + Diphosphate + (R)-4'-Phosphopantothenoyl-L-cysteine (R04231, EC 6.3.2.5). Catalysed by phosphopantothenoylcysteine decarboxylase / phosphopantothenate---cysteine ligase: coaBC (SSARUM_004704).
3) (R)-4'-Phosphopantothenoyl-L-cysteine => Pantetheine 4'-phosphate. (R)-4'-Phosphopantothenoyl-L-cysteine <=> Pantetheine 4'-phosphate + CO2 (R03269, EC 4.1.1.36). Catalysed by phosphopantothenoylcysteine decarboxylase / phosphopantothenate---cysteine ligase: coaBC.
4) Pantetheine 4'-phosphate <=> Dephospho-CoA. ATP + Pantetheine 4'-phosphate <=> Diphosphate + Dephospho-CoA (R03035, EC 2.7.7.3). Catalysed by pantetheine-phosphate adenylyltransferase: coaD (SSARUM_004699).
5) Dephospho-CoA => CoA. ATP + Dephospho-CoA <=> ADP + CoA (R00130, EC 2.7.1.24). Catalysed by dephospho-CoA kinase: coaE (SSARUM_000703).

Further reactions:
Pantetheine 4'-phosphate <=> Dephospho-CoA. Dephospho-CoA + H2O <=> Pantetheine 4'-phosphate + AMP (R03036, EC 3.6.1.9). Catalysed by nucleoside triphosphate diphosphatase: mazG (SSARUM_000723).
CoA + Apo-[acyl-carrier protein] => Acyl-carrier protein + Adenosine 3',5'-bisphosphate. CoA + Apo-[acyl-carrier protein] <=> Adenosine 3',5'-bisphosphate + Acyl-carrier protein (R01625, EC 2.7.8.7). Catalysed by holo-[acyl-carrier protein] synthase: acpS (SSARUM_003647); enterobactin synthetase component D / holo-[acyl-carrier protein] synthase: SSARUM_003085.
Acyl-carrier protein => Pantetheine 4'-phosphate + Apo-[acyl-carrier protein]. Acyl-carrier protein + H2O <=> Pantetheine 4'-phosphate + Apo-[acyl-carrier protein] (R01623, EC 3.1.4.14). Catalysed by acyl carrier protein phosphodiesterase: SSARUM_000947.
Pyruvate => (S)-2-Acetolactate. (S)-2-Acetolactate + CO2 <=> 2 Pyruvate (R00226, EC 2.2.1.6). Catalysed by acetolactate synthase I/II/III large subunit: ilvB (SSARUM_000662), ilvI (SSARUM_000677), alsS (SSARUM_003421), SSARUM_003956, ilvG (SSARUM_004615); acetolactate synthase I/III small subunit: ilvN (SSARUM_000661), ilvN (SSARUM_000678); acetolactate synthase II small subunit: ilvM (SSARUM_004614).
(S)-2-Acetolactate => (R)-2,3-Dihydroxy-3-methylbutanoate. (R)-2,3-Dihydroxy-3-methylbutanoate + NADP+ <=> (S)-2-Acetolactate + NADPH + H+ (R04439, EC 1.1.1.86). Catalysed by ketol-acid reductoisomerase: ilvC (SSARUM_004606).
(R)-2,3-Dihydroxy-3-methylbutanoate => 3-Methyl-2-oxobutanoic acid. (R)-2,3-Dihydroxy-3-methylbutanoate <=> 3-Methyl-2-oxobutanoic acid + H2O (R04441, EC 4.2.1.9). Catalysed by dihydroxy-acid dehydratase: ilvD (SSARUM_004612).
3-Ureidopropionate => beta-Alanine. 3-Ureidopropionate + H2O <=> beta-Alanine + CO2 + Ammonia (R00905, EC 3.5.1.6). Catalysed by beta-ureidopropionase / N-carbamoyl-L-amino-acid hydrolase: SSARUM_002458.
Pantetheine => Pantetheine 4'-phosphate. ATP + Pantetheine <=> ADP + Pantetheine 4'-phosphate (R02971, EC 2.7.1.33). Catalysed by type I pantothenate kinase: coaA.
N-((R)-Pantothenoyl)-L-cysteine => (R)-4'-Phosphopantothenoyl-L-cysteine. ATP + N-((R)-Pantothenoyl)-L-cysteine <=> ADP + (R)-4'-Phosphopantothenoyl-L-cysteine (R04391, EC 2.7.1.33). Catalysed by type I pantothenate kinase: coaA.

The pathway described above: Pantothenate and CoA biosynthesis - Serratia sarumanii
KEGG pathway ssar00770
Class: Metabolism > Metabolism of cofactors and vitamins

Modules complete in this genome:
Valine/isoleucine biosynthesis, pyruvate => valine / 2-oxobutanoate => isoleucine (M00019)
Pantothenate biosynthesis, valine/L-aspartate => pantothenate (M00119)
Coenzyme A biosynthesis, pantothenate => CoA (M00120)
